Pathway: Steroid biosynthesis - Pyrus communis (pear)
KEGG pathway pcox00100
Organism: Pyrus communis (pear) (Eukaryotes > Plants > Eudicots > Rose family)
Projected from a reference pathway through KEGG orthologs, so not all of it need apply to this organism.
Only part of this genome's gene assignments is listed here.
Class: Metabolism > Lipid metabolism

Reactions
* (S)-2,3-Epoxysqualene <=> Cycloartenol (R03200, EC 5.4.99.8). Catalysed by cycloartenol synthase: 137736974.
* 3beta-Hydroxy-4beta,14alpha-dimethyl-9beta,19-cyclo-5alpha-ergost-24(24(1))-en-4alpha-carboxylate => Cycloeucalenone. 3beta-Hydroxy-4beta,14alpha-dimethyl-9beta,19-cyclo-5alpha-ergost-24(24(1))-en-4alpha-carboxylate + NAD+ <=> Cycloeucalenone + NADH + CO2 + H+ (R12371, EC 1.1.1.418). Catalysed by plant 3beta-hydroxysteroid-4alpha-carboxylate 3-dehydrogenase: 137718126, 137733531.
* 4alpha-Methylfecosterol <=> 24-Methylenelophenol (R07484, EC 5.3.3.5). Catalysed by cholestenol Delta-isomerase: 137737502.
* 4alpha-Carboxy-stigmasta-7,24(24(1))-dien-3beta-ol => Avenastenone. 4alpha-Carboxy-stigmasta-7,24(24(1))-dien-3beta-ol + NAD+ <=> Avenastenone + NADH + CO2 + H+ (R12376, EC 1.1.1.418). Catalysed by plant 3beta-hydroxysteroid-4alpha-carboxylate 3-dehydrogenase: 137718126, 137733531.
* 3beta-Hydroxyergosta-7,24(24(1))-dien-4alpha-carboxylate => Episterone. 3beta-Hydroxyergosta-7,24(24(1))-dien-4alpha-carboxylate + NAD+ <=> Episterone + NADH + CO2 + H+ (R12375, EC 1.1.1.418). Catalysed by plant 3beta-hydroxysteroid-4alpha-carboxylate 3-dehydrogenase: 137718126, 137733531.
* trans,trans-Farnesyl diphosphate => Presqualene diphosphate. 2 trans,trans-Farnesyl diphosphate <=> Diphosphate + Presqualene diphosphate (R00702, EC 2.5.1.21). Catalysed by farnesyl-diphosphate farnesyltransferase: 137726373, 137728750.
* Presqualene diphosphate => Squalene. Presqualene diphosphate + NADPH + H+ <=> Diphosphate + Squalene + NADP+ (R02872, EC 2.5.1.21). Catalysed by farnesyl-diphosphate farnesyltransferase: 137726373, 137728750.
* 5alpha-Cholest-8-en-3beta-ol => Lathosterol. Lathosterol <=> 5alpha-Cholest-8-en-3beta-ol (R03353, EC 5.3.3.5). Catalysed by cholestenol Delta-isomerase: 137737502.
* beta-Sitosterol => Stigmasterol. beta-Sitosterol + NADPH + H+ + Oxygen <=> Stigmasterol + NADP+ + 2 H2O (R07489, EC 1.14.19.41). Catalysed by sterol 22-desaturase: 137721515.
* 24-epi-Campesterol => Brassicasterol. 24-epi-Campesterol + NADPH + H+ + Oxygen <=> Brassicasterol + NADP+ + 2 H2O (R11097, EC 1.14.19.41). Catalysed by sterol 22-desaturase: 137721515.
* Zymosterol <=> 5alpha-Cholesta-7,24-dien-3beta-ol (R04804, EC 5.3.3.5). Catalysed by cholestenol Delta-isomerase: 137737502.

Modules complete in this genome
* Phytosterol biosynthesis, squalene 2,3-epoxide => campesterol/sitosterol (M00917)
